# gene25445-v1.0-hybrid targets

Organism: Fragaria vesca
Source: PlantRegMap
Method: promoter motif matches that lie in conserved elements or pass the FunTFBS conservation filter

Targets with a functional binding site (FunTFBS) (6):
gene03131-v1.0-hybrid, gene03632-v1.0-hybrid, gene13727-v1.0-hybrid, gene13799-v1.0-hybrid, gene15203-v1.0-hybrid, gene31356-v1.0-hybrid

Targets with a motif in a conserved element (19):
gene02530-v1.0-hybrid, gene04493-v1.0-hybrid, gene04494-v1.0-hybrid, gene04524-v1.0-hybrid, gene04818-v1.0-hybrid, gene13135-v1.0-hybrid, gene16667-v1.0-hybrid, gene16702-v1.0-hybrid, gene17646-v1.0-hybrid, gene18348-v1.0-hybrid, gene19329-v1.0-hybrid, gene20547-v1.0-hybrid, gene21966-v1.0-hybrid, gene25920-v1.0-hybrid, gene26144-v1.0-hybrid, gene27582-v1.0-hybrid, gene29666-v1.0-hybrid, gene30656-v1.0-hybrid, gene31187-v1.0-hybrid
